A KEGG organism pathway
Organism: Corynebacterium imitans (Prokaryotes > Bacteria > Actinomycetota > Corynebacterium)
The steps and any description are KEGG's general ones. This genome's genes are matched to them by orthology.
Only part of this genome's gene assignments is listed here.

[Reaction sequence 1 (genes listed for only part of it)]
1. Pimeloyl-[acyl-carrier protein] => 8-Amino-7-oxononanoate. Pimeloyl-[acyl-carrier protein] + L-Alanine <=> 8-Amino-7-oxononanoate + Acyl-carrier protein + CO2 (R10124, EC 2.3.1.47). Catalysed by 8-amino-7-oxononanoate synthase: CIMIT_09410.
2. New starting compound: Pimeloyl-CoA => 8-Amino-7-oxononanoate. Pimeloyl-CoA + L-Alanine <=> 8-Amino-7-oxononanoate + CoA + CO2 (R03210, EC 2.3.1.47). Catalysed by 8-amino-7-oxononanoate synthase: CIMIT_09410.
3. 8-Amino-7-oxononanoate => 7,8-Diaminononanoate. S-Adenosyl-L-methionine + 8-Amino-7-oxononanoate <=> S-Adenosyl-4-methylthio-2-oxobutanoate + 7,8-Diaminononanoate (R03231, EC 2.6.1.62). Catalysed by adenosylmethionine---8-amino-7-oxononanoate aminotransferase: CIMIT_09420.
4. 7,8-Diaminononanoate => Dethiobiotin. ATP + 7,8-Diaminononanoate + CO2 <=> ADP + Orthophosphate + Dethiobiotin (R03182, EC 6.3.3.3). Catalysed by dethiobiotin synthetase: CIMIT_09425.
5. Dethiobiotin => Biotin. Reaction R01078.

[Further reactions]
- Pimelate => Pimeloyl-CoA. ATP + Pimelate + CoA <=> AMP + Diphosphate + Pimeloyl-CoA (R03209, EC 6.2.1.14). Catalysed by 6-carboxyhexanoate--CoA ligase: CIMIT_09415.
- 8-Amino-7-(carboxyamino)nonanoate => Dethiobiotin. 8-Amino-7-(carboxyamino)nonanoate + ATP <=> Dethiobiotin + ADP + Orthophosphate (R12934, EC 6.3.3.3). Catalysed by dethiobiotin synthetase: CIMIT_09425.
- Biotin => Biotinyl-5'-AMP. ATP + Biotin <=> Diphosphate + Biotinyl-5'-AMP (R01074, EC 6.3.4.15). Catalysed by BirA family transcriptional regulator, biotin operon repressor / biotin---[acetyl-CoA-carboxylase] ligase: CIMIT_02670.
- Biotinyl-5'-AMP => Holo-[carboxylase]. Biotinyl-5'-AMP + Apo-[carboxylase] <=> AMP + Holo-[carboxylase] (R05145, EC 6.3.4.15). Catalysed by BirA family transcriptional regulator, biotin operon repressor / biotin---[acetyl-CoA-carboxylase] ligase: CIMIT_02670.

Name of this pathway: Biotin metabolism - Corynebacterium imitans
KEGG pathway cii00780
Class: Metabolism > Metabolism of cofactors and vitamins
